Thiamine diphosphate biosynthesis in Fusarium sarcochroum

Class: Cofactor biosynthesis. Proteins placed by automatic annotation (unreviewed entries).

Sub-pathway: thiamine diphosphate from thiamine
Step 1 of 1: thiamine diphosphokinase (EC 2.7.6.2). Genes: FSARC_6039 (A0A8H4TY25)
  thiamine + ATP = thiamine diphosphate + AMP + H(+) [RHEA:11576]

Sub-pathway: thiamine phosphate from 4-amino-2-methyl-5-diphosphomethylpyrimidine and 4-methyl-5-(2-phosphoethyl)-thiazole
Step 1 of 1: thiamine phosphate synthase (EC 2.5.1.3); hydroxyethylthiazole kinase (EC 2.7.1.50). Genes: FSARC_4325 (A0A8H4U210)
  2-[(2R,5Z)-2-carboxy-4-methylthiazol-5(2H)-ylidene]ethyl phosphate + 4-amino-2-methyl-5-(diphosphooxymethyl)pyrimidine + 2 H(+) = thiamine phosphate + CO2 + diphosphate [RHEA:47844]
  2-(2-carboxy-4-methylthiazol-5-yl)ethyl phosphate + 4-amino-2-methyl-5-(diphosphooxymethyl)pyrimidine + 2 H(+) = thiamine phosphate + CO2 + diphosphate [RHEA:47848]
  4-methyl-5-(2-phosphooxyethyl)-thiazole + 4-amino-2-methyl-5-(diphosphooxymethyl)pyrimidine + H(+) = thiamine phosphate + diphosphate [RHEA:22328]
  5-(2-hydroxyethyl)-4-methylthiazole + ATP = 4-methyl-5-(2-phosphooxyethyl)-thiazole + ADP + H(+) [RHEA:24212]

Not placed at a step:
Member. Genes: FSARC_7547 (A0A8H4TV31), FSARC_6842 (A0A8H4TWK1)
  N(6)-(pyridoxal phosphate)-L-lysyl-[4-amino-5-hydroxymethyl-2-methylpyrimidine phosphate synthase] + L-histidyl-[4-amino-5-hydroxymethyl-2-methylpyrimidine phosphate synthase] + 2 Fe(3+) + 4 H2O = L-lysyl-[4-amino-5-hydroxymethyl-2-methylpyrimidine phosphate synthase] + (2S)-2-amino-5-hydroxy-4-oxopentanoyl-[4-amino-5-hydroxymethyl-2-methylpyrimidine phosphate synthase] + 4-amino-2-methyl-5-(phosphooxymethyl)pyrimidine + 3-oxopropanoate + 2 Fe(2+) + 2 H(+) [RHEA:65756]
